Organism: Microbacterium ulmi. Proteins placed by automatic annotation (unreviewed entries).

Sub-pathway: L-homoserine from L-aspartate
Step 1 of 3: aspartate kinase (EC 2.7.2.4). Genes: HLA99_15775 (A0A7Y2M3X9)
  L-aspartate + ATP = 4-phospho-L-aspartate + ADP [RHEA:23776]
Step 2 of 3: aspartate-semialdehyde dehydrogenase (EC 1.2.1.11). Genes: asd (HLA99_15765, A0A7Y2M2V0)
  L-aspartate 4-semialdehyde + phosphate + NADP(+) = 4-phospho-L-aspartate + NADPH + H(+) [RHEA:24284]
Step 3 of 3: homoserine dehydrogenase (EC 1.1.1.3). Genes: HLA99_11475 (A0A7Y2Q1Z9)
  L-homoserine + NAD(+) = L-aspartate 4-semialdehyde + NADH + H(+) [RHEA:15757]
  L-homoserine + NADP(+) = L-aspartate 4-semialdehyde + NADPH + H(+) [RHEA:15761]

Sub-pathway: L-methionine from L-homocysteine (MetH route)
Step 1 of 1: methionine synthase (EC 2.1.1.13). Genes: HLA99_16220 (A0A7Y2M2P1)
  (6S)-5-methyl-5,6,7,8-tetrahydrofolate + L-homocysteine = (6S)-5,6,7,8-tetrahydrofolate + L-methionine [RHEA:11172]

Sub-pathway: O-acetyl-L-homoserine from L-homoserine
Step 1 of 1: homoserine O-acetyltransferase (EC 2.3.1.31). Genes: metXA (HLA99_11315, A0A7Y2M2A0)
  L-homoserine + acetyl-CoA = O-acetyl-L-homoserine + CoA [RHEA:13701]

Not placed at a step:
Other members. Genes: metE (HLA99_09775, A0A7Y2Q1A4)

Pathway: L-methionine biosynthesis via de novo pathway (amino-acid biosynthesis) in Microbacterium ulmi.
